EMBL GEMs Lentimicrobium saccharophilum TBC1: Cofactor and Prosthetic Group Biosynthesis
Organism: Lentimicrobium saccharophilum TBC1
86 reactions and 75 genes.
The model file names no subsystems; reactions are grouped by the subsystem or pathway that their identifiers have in BiGG, VMH, KEGG or MetaCyc, so a group may be only a fragment of its pathway.

1. 4-amino-4-deoxychorismate synthase (ADCS), EC 2.6.1.85
   Chorismate + L-Glutamine => 4-amino-4-deoxychorismate + L-Glutamate  (cytosol)
   Genes: WP_062038679.1 or (WP_062038673.1 and WP_062038679.1)

2. 4-aminobenzoate synthase (ADCL), EC 4.1.3.38
   4-amino-4-deoxychorismate => 4-Aminobenzoate + H+ + Pyruvate  (cytosol)
   Genes: WP_062038679.1 or WP_082189650.1

3. Dihydropteroate synthase (DHPS2), EC 2.5.1.15
   4-Aminobenzoate + 6-hydroxymethyl-dihydropterin pyrophosphate => Dihydropteroate + Diphosphate  (cytosol)
   Genes: WP_082189460.1

4. Dihydrofolate synthase (DHFS), EC 6.3.2.17
   ATP + Dihydropteroate + L-Glutamate => ADP + 7,8-Dihydrofolate + H+ + Phosphate  (cytosol)
   Genes: WP_062045064.1

5. Dihydrofolate reductase (DHFR), EC 1.5.1.3
   7,8-Dihydrofolate + H+ + NADPH <=> NADP+ + 5,6,7,8-Tetrahydrofolate  (cytosol)
   Genes: WP_062037814.1 or WP_062039092.1

6. 1-deoxy-D-xylulose 5-phosphate synthase (DXPS), EC 2.2.1.7
   Glyceraldehyde 3-phosphate + H+ + Pyruvate => CO2 + 1-deoxy-D-xylulose 5-phosphate  (cytosol)
   Genes: WP_062041796.1

7. 1-deoxy-D-xylulose reductoisomerase (DXPRIi), EC 1.1.1.267
   1-deoxy-D-xylulose 5-phosphate + H+ + NADPH => 2-C-methyl-D-erythritol 4-phosphate + NADP+  (cytosol)
   Genes: WP_062040556.1

8. 2-C-methyl-D-erythritol 4-phosphate cytidylyltransferase (MEPCT), EC 2.7.7.60
   2-C-methyl-D-erythritol 4-phosphate + CTP + H+ => 4-(cytidine 5'-diphospho)-2-C-methyl-D-erythritol + Diphosphate  (cytosol)
   Genes: WP_062041778.1

9. 4-(cytidine 5'-diphospho)-2-C-methyl-D-erythritol kinase (CDPMEK), EC 2.7.1.148
   4-(cytidine 5'-diphospho)-2-C-methyl-D-erythritol + ATP => 2-phospho-4-(cytidine 5'-diphospho)-2-C-methyl-D-erythritol + ADP + H+  (cytosol)
   Genes: WP_062038155.1

10. 2-C-methyl-D-erythritol 2,4-cyclodiphosphate synthase (MECDPS), EC 4.6.1.12
   2-phospho-4-(cytidine 5'-diphospho)-2-C-methyl-D-erythritol => 2-C-methyl-D-erythritol 2,4-cyclodiphosphate + CMP  (cytosol)
   Genes: WP_062044946.1

11. Pyridoxine 5'-phosphate synthase (PDX5PS)
   1-deoxy-D-xylulose 5-phosphate + NAD+ + O-Phospho-4-hydroxy-L-threonine => CO2 + H+ + 2 H2O + NADH + Pyridoxine 5'-phosphate + Phosphate  (cytosol)
   Genes: WP_062040640.1 or (WP_062040640.1 and WP_062042917.1)

12. Pyridoxine 5'-phosphate oxidase (PDX5POi), EC 1.4.3.5
   O2 + Pyridoxine 5'-phosphate => Hydrogen peroxide + Pyridoxal 5'-phosphate  (cytosol)
   Genes: WP_062043632.1 or WP_062044243.1

13. D-alanine transaminase (ALATA_D2)
   D-Alanine + Pyridoxal 5'-phosphate => Pyridoxamine 5'-phosphate + Pyruvate  (cytosol)
   Genes: WP_062042912.1

14. Hypothetical enyme (HYPOE), EC 3.1.3.74
   H2O + Pyridoxamine 5'-phosphate => Phosphate + Pyridoxamine  (cytosol)

15. Pyridoxamine 5'-phosphate oxidase (PYAM5PO), EC 1.4.3.5
   H2O + O2 + Pyridoxamine 5'-phosphate => Hydrogen peroxide + Ammonium + Pyridoxal 5'-phosphate  (cytosol)
   Genes: WP_062043632.1 or WP_062044243.1

16. Alanine transaminase (ALATA_L2)
   L-Alanine + Pyridoxal 5'-phosphate => Pyridoxamine 5'-phosphate + Pyruvate  (cytosol)
   Genes: WP_062042912.1

17. Thiazole phosphate synthesis (THZPSN)
   ATP + L-Cysteine + 1-deoxy-D-xylulose 5-phosphate + L-Tyrosine => 4-Methyl-5-(2-phosphoethyl)-thiazole + L-Alanine + AMP + CO2 + H+ + H2O + Diphosphate + 4-Hydroxy-benzyl alcohol  (cytosol)
   Genes: WP_062044883.1

18. Thiamine-phosphate diphosphorylase (TMPPP), EC 2.5.1.3
   2-Methyl-4-amino-5-hydroxymethylpyrimidine diphosphate + 4-Methyl-5-(2-phosphoethyl)-thiazole + H+ => Diphosphate + Thiamin monophosphate  (cytosol)

19. Thiamine-phosphate kinase (TMPK), EC 2.7.4.16
   ATP + Thiamin monophosphate => ADP + Thiamine diphosphate  (cytosol)
   Genes: WP_062041403.1

20. O-Phospho-4-hydroxy-L-threonine:2-oxoglutarate aminotransferase (OHPBAT), EC 2.6.1.52
   L-Glutamate + 2-Oxo-3-hydroxy-4-phosphobutanoate <=> 2-Oxoglutarate + O-Phospho-4-hydroxy-L-threonine  (cytosol)
   Genes: WP_062043685.1

21. 4-amino-2-methyl-5-phosphomethylpyrimidine synthetase (AMPMS)
   5-amino-1-(5-phospho-D-ribosyl)imidazole + H2O => 4-Amino-2-methyl-5-phosphomethylpyrimidine + 2 Formate + 4 H+  (cytosol)

22. Phosphomethylpyrimidine kinase (PMPK), EC 2.7.4.7
   4-Amino-2-methyl-5-phosphomethylpyrimidine + ATP => 2-Methyl-4-amino-5-hydroxymethylpyrimidine diphosphate + ADP  (cytosol)

23. Aspartate 1-decarboxylase (ASP1DC), EC 4.1.1.15
   L-Aspartate + H+ => Beta-Alanine + CO2  (cytosol)
   Genes: WP_062038282.1 or WP_062045450.1

24. Pantothenate synthase (PANTS), EC 6.3.2.1
   Beta-Alanine + ATP + (R)-Pantoate => AMP + H+ + (R)-Pantothenate + Diphosphate  (cytosol)
   Genes: WP_062045448.1

25. Pantothenate kinase (PNTK), EC 2.7.1.33
   ATP + (R)-Pantothenate => D-4'-Phosphopantothenate + ADP + H+  (cytosol)
   Genes: WP_062036841.1 or WP_062042220.1

26. Phosphopantothenate-cysteine ligase (PPNCL2), EC 6.3.2.5
   D-4'-Phosphopantothenate + CTP + L-Cysteine => N-((R)-4-Phosphopantothenoyl)-L-cysteine + CMP + H+ + Diphosphate  (cytosol)
   Genes: WP_082189634.1

27. Phosphopantothenoylcysteine decarboxylase (PPCDC), EC 4.1.1.36
   N-((R)-4-Phosphopantothenoyl)-L-cysteine + H+ => CO2 + Pantetheine 4'-phosphate  (cytosol)
   Genes: WP_082189634.1

28. Pantetheine-phosphate adenylyltransferase (PTPATi), EC 2.7.7.3
   ATP + H+ + Pantetheine 4'-phosphate => Dephospho-CoA + Diphosphate  (cytosol)
   Genes: WP_082189591.1

29. Dephospho-CoA kinase (DPCOAK), EC 2.7.1.24
   ATP + Dephospho-CoA => ADP + CoA + H+  (cytosol)
   Genes: WP_062042763.1

30. L-aspartate oxidase (ASPO6), EC 1.4.3.16
   L-Aspartate + O2 => H+ + Hydrogen peroxide + Iminoaspartate  (cytosol)

31. Quinolinate synthase (QULNS), EC 2.5.1.72
   Dihydroxyacetone phosphate + Iminoaspartate => 2 H2O + Phosphate + Quinolinate  (cytosol)
   Genes: WP_062042517.1

32. Nicotinate-nucleotide diphosphorylase (carboxylating) (NNDPR), EC 2.4.2.19
   2 H+ + 5-Phospho-alpha-D-ribose 1-diphosphate + Quinolinate => CO2 + Nicotinate D-ribonucleotide + Diphosphate  (cytosol)
   Genes: WP_062042792.1

33. Biotin synthase (BTS3r), EC 2.8.1.6
   Dethiobiotin + 2 Sulfur <=> Biotin + Hydrogen sulfide  (cytosol)
   Genes: WP_062039098.1

34. Chorismate pyruvate lyase (CHRPL), EC 4.1.3.40
   Chorismate => 4-Hydroxybenzoate + Pyruvate  (cytosol)
   Genes: WP_062038673.1

35. 1-hydroxy-2-methyl-2-(E)-butenyl 4-diphosphate reductase (dmpp) (DMPPS), EC 1.17.1.2
   H+ + 1-hydroxy-2-methyl-2-(E)-butenyl 4-diphosphate + NADH => Dimethylallyl diphosphate + H2O + NAD+  (cytosol)
   Genes: WP_062038961.1 or WP_082189648.1

36. Dimethylallyltranstransferase (DMATT), EC 2.5.1.1
   Dimethylallyl diphosphate + Isopentenyl diphosphate => Geranyl diphosphate + Diphosphate  (cytosol)
   Genes: WP_062037669.1 or WP_062041678.1

37. Geranyltranstransferase (GRTT), EC 2.5.1.10
   Geranyl diphosphate + Isopentenyl diphosphate => Farnesyl diphosphate + Diphosphate  (cytosol)
   Genes: WP_062037669.1 or WP_062041678.1

38. Octaprenyl pyrophosphate synthase (OCTDPS), EC 2.5.1.90
   Farnesyl diphosphate + 5 Isopentenyl diphosphate => All-trans-Octaprenyl diphosphate + 5 Diphosphate  (cytosol)
   Genes: WP_062041678.1

39. 1,4-dihydroxy-2-naphthoate octaprenyltransferase (DHNAOT)
   1,4-Dihydroxy-2-naphthoate + All-trans-Octaprenyl diphosphate => 2-Demethylmenaquinone 8 + CO2 + H+ + Diphosphate  (cytosol)
   Genes: WP_062041313.1

40. S-adenosylmethione:2-demethylmenaquinone methyltransferase (AMMQT8_2)
   2-Demethylmenaquinone 8 + S-Adenosyl-L-methionine => S-Adenosyl-L-homocysteine + H+ + Menaquinone 8  (cytosol)
   Genes: WP_082189645.1

41. 1,4-dihydroxy-2-naphthoate octaprenyltransferase (DHNAOT4), EC 2.5.1.74
   1,4-Dihydroxy-2-naphthoate + H+ + All-trans-Octaprenyl diphosphate => 2-Demethylmenaquinol 8 + CO2 + Diphosphate  (cytosol)
   Genes: WP_062041313.1

42. S-adenosylmethione:2-demthylmenaquinole methyltransferase (menaquinone 8) (AMMQLT8), EC 2.1.1.163
   2-Demethylmenaquinol 8 + S-Adenosyl-L-methionine => S-Adenosyl-L-homocysteine + H+ + Menaquinol 8  (cytosol)
   Genes: WP_062037382.1 or WP_082189645.1

43. Undecaprenyl diphosphate synthase (UDCPDPS), EC 2.5.1, 2.5.1.31, 2.5.1.
   Farnesyl diphosphate + 8 Isopentenyl diphosphate => 8 Diphosphate + Undecaprenyl diphosphate  (cytosol)
   Genes: WP_062041044.1

44. Isopentenyl-diphosphate D-isomerase (IPDDI), EC 5.3.3.2
   Isopentenyl diphosphate <=> Dimethylallyl diphosphate  (cytosol)
   Genes: WP_062038803.1

45. Erythrose 4-phosphate dehydrogenase (E4PD), EC 1.2.1.72
   D-Erythrose 4-phosphate + H2O + NAD+ <=> 4-Phospho-D-erythronate + 2 H+ + NADH  (cytosol)
   Genes: WP_062045693.1

46. Erythronate 4-phosphate (4per) dehydrogenase (PERD), EC 1.1.1.290
   4-Phospho-D-erythronate + NAD+ <=> H+ + NADH + 2-Oxo-3-hydroxy-4-phosphobutanoate  (cytosol)
   Genes: WP_062042651.1

47. GDP diphosphokinase (GDPDPK), EC 2.7.6.5
   ATP + GDP => AMP + H+ + Guanosine 3',5'-bis(diphosphate)  (cytosol)
   Genes: WP_062043889.1 or WP_062045398.1

48. Guanosine-3',5'-bis(diphosphate) 3'-diphosphatase (PPGPPDP), EC 3.1.7.2
   H2O + Guanosine 3',5'-bis(diphosphate) => GDP + Diphosphate  (cytosol)
   Genes: WP_062040774.1 or WP_062043889.1

49. Glutathione oxidoreductase (GTHOr), EC 1.8.1.7
   Oxidized glutathione + H+ + NADPH <=> 2 Reduced glutathione + NADP+  (cytosol)

50. GTP cyclohydrolase I (GTPCI), EC 3.5.4.16
   GTP + H2O => 2-Amino-4-hydroxy-6-(erythro-1,2,3-trihydroxypropyl)dihydropteridine triphosphate + Formate + H+  (cytosol)
   Genes: WP_082189601.1

51. Dihydroneopterin triphosphate pyrophosphatase (DNTPPA), EC 3.6.1.67
   2-Amino-4-hydroxy-6-(erythro-1,2,3-trihydroxypropyl)dihydropteridine triphosphate + H2O => Dihydroneopterin monophosphate + H+ + Diphosphate  (cytosol)
   Genes: WP_062038444.1 or WP_062045633.1

52. Dihydroneopterin monophosphate dephosphorylase (DNMPPA), EC 3.6.1.-
   Dihydroneopterin monophosphate + H2O => Dihydroneopterin + Phosphate  (cytosol)
   Genes: WP_062045633.1

53. Dihydroneopterin aldolase reversible (DHNPA2r), EC 4.1.2.25
   Dihydroneopterin <=> 6-hydroxymethyl dihydropterin + Glycolaldehyde  (cytosol)
   Genes: WP_062042435.1

54. 6-hydroxymethyl-dihydropterin pyrophosphokinase (HPPK2), EC 2.7.6.3
   6-hydroxymethyl dihydropterin + ATP => 6-hydroxymethyl-dihydropterin pyrophosphate + AMP + H+  (cytosol)
   Genes: WP_062044830.1

55. GTP diphosphokinase (GTPDPK), EC 2.7.6.5
   ATP + GTP => AMP + Guanosine 3'-diphosphate 5'-triphosphate + H+  (cytosol)
   Genes: WP_062043889.1 or WP_062045398.1

56. Guanosine 3'-diphosphate 5'-triphosphate 3'-diphosphatase (GDPTPDP), EC 3.1.7.2
   Guanosine 3'-diphosphate 5'-triphosphate + H2O => GTP + Diphosphate  (cytosol)
   Genes: WP_062040774.1 or WP_062043889.1

57. Isochorismate synthase (ICHORS), EC 5.4.4.2
   Chorismate <=> Isochorismate  (cytosol)
   Genes: WP_062041305.1

58. 1-hydroxy-2-methyl-2-(E)-butenyl 4-diphosphate reductase (ipdp) (IPDPS), EC 1.17.1.2
   H+ + 1-hydroxy-2-methyl-2-(E)-butenyl 4-diphosphate + NADH => H2O + Isopentenyl diphosphate + NAD+  (cytosol)
   Genes: WP_062038961.1 or WP_082189648.1

59. Lipoyl(octanoyl) transferase (LIPOCT)
   H+ + Octanoyl-ACP (n-C8:0ACP) => Acyl carrier protein + Octanoate (protein bound)  (cytosol)
   Genes: WP_082189571.1

60. Lipoate synthase (LIPOS)
   [4Fe-4S] iron-sulfur cluster + 2 S-Adenosyl-L-methionine + H+ + NAD+ + Octanoate (protein bound) => [2Fe-2S] iron-sulfur cluster + 2 5'-Deoxyadenosine + 2 Fe2+ + Lipoate (protein bound) + 2 L-Methionine + NADH  (cytosol)
   Genes: WP_062041607.1

61. Biotin synthase (BTS5)
   [2Fe-2S] iron-sulfur cluster + S-Adenosyl-L-methionine + Dethiobiotin => [2Fe-1S] desulfurated iron-sulfur cluster + Biotin + 5'-Deoxyadenosine + H+ + L-Methionine  (cytosol)

62. ISC [2Fe-2S] regeneration (I2FE2SR)
   [2Fe-1S] desulfurated iron-sulfur cluster + IscS with bound sulfur + IscU scaffold protein => 4 H+ + IscS sulfur acceptor protein + IscU with bound [2Fe-2S] cluster  (cytosol)

63. ISC Cysteine desulfuration (ICYSDS)
   L-Cysteine + IscS sulfur acceptor protein => L-Alanine + IscS with bound sulfur  (cytosol)
   Genes: WP_062044593.1

64. ISC [2Fe-2S] Transfer (I2FE2ST)
   4 H+ + IscU with bound [2Fe-2S] cluster => [2Fe-2S] iron-sulfur cluster + IscU scaffold protein  (cytosol)

65. SUF [2Fe-2S] regeneration (S2FE2SR)
   [2Fe-1S] desulfurated iron-sulfur cluster + ATP + H2O + SufBCD scaffold complex + SufSE with bound sulfur => ADP + 5 H+ + Phosphate + SufBCD with bound [2Fe-2S] cluster + SufSE sulfur acceptor complex  (cytosol)
   Genes: WP_062041385.1 and WP_062041391.1 and WP_062041394.1 and WP_062041397.1 and WP_062041400.1

66. SUF [2Fe-2S] Synthesis II (S2FE2SS2)
   ATP + FADH2 + 2 Fe2+ + H2O + SufBCD with bound [2Fe-2S] cluster + 2 SufSE with bound sulfur => ADP + FAD + 7 H+ + Phosphate + SufBCD with two bound [2Fe-2S] clusters + 2 SufSE sulfur acceptor complex  (cytosol)

67. SUF [4Fe-4S] Reduction (S4FE4SR)
   FADH2 + 2 H+ + SufBCD with two bound [2Fe-2S] clusters => FAD + SufBCD with bound [4Fe-4S] cluster  (cytosol)
   Genes: WP_062041394.1 and WP_062041397.1 and WP_062041400.1

68. SUF [4Fe-4S] Transfer (S4FE4ST)
   4 H+ + SufBCD with bound [4Fe-4S] cluster => [4Fe-4S] iron-sulfur cluster + SufBCD scaffold complex  (cytosol)

69. SUF Cysteine desulfuration (SCYSDS)
   L-Cysteine + SufSE sulfur acceptor complex => L-Alanine + SufSE with bound sulfur  (cytosol)
   Genes: WP_062041385.1 and WP_062041391.1

70. 5'-deoxyadenosine nuclosidase (5DOAN)
   5'-Deoxyadenosine + H2O => 5'-deoxyribose + Adenine  (cytosol)

71. 3-methyl-2-oxobutanoate hydroxymethyltransferase (MOHMT), EC 2.1.2.11
   3-Methyl-2-oxobutanoate + H2O + 5,10-Methylenetetrahydrofolate => 2-Dehydropantoate + 5,6,7,8-Tetrahydrofolate  (cytosol)
   Genes: WP_062045153.1

72. 2-dehydropantoate 2-reductase (DPR), EC 1.1.1.169
   2-Dehydropantoate + H+ + NADPH => NADP+ + (R)-Pantoate  (cytosol)

73. NAD diphosphatase (NADDP), EC 3.6.1.9
   H2O + NAD+ => AMP + 2 H+ + NMN  (cytosol)
   Genes: WP_062043083.1

74. Nicotinamide-nucleotide adenylyltransferase (NMNAT), EC 2.7.7.18
   ATP + H+ + NMN => NAD+ + Diphosphate  (cytosol)
   Genes: WP_062040744.1 or WP_062044284.1

75. NAD kinase (NADK), EC 2.7.1.23
   ATP + NAD+ => ADP + H+ + NADP+  (cytosol)
   Genes: WP_062041038.1

76. NAD synthase (nh3) (NADS1), EC 6.3.1.5
   ATP + Deamino-NAD+ + Ammonium => AMP + H+ + NAD+ + Diphosphate  (cytosol)
   Genes: WP_062038129.1 or WP_062040574.1

77. Nicotinamidase (NNAM), EC 3.5.1.19
   H2O + Nicotinamide => Nicotinate + Ammonium  (cytosol)
   Genes: WP_062045571.1

78. Octanoate non-lipoylated apo domain ligase (OCTNLL)
   ATP + H+ + Octanoate (n-C8:0) => AMP + Octanoate (protein bound) + Diphosphate  (cytosol)
   Genes: WP_062044507.1

79. Pyridoxal kinase (PYDXK), EC 2.7.1.35
   ATP + Pyridoxal => ADP + H+ + Pyridoxal 5'-phosphate  (cytosol)

80. Riboflavin kinase (RBFK), EC 2.7.1.26
   ATP + Riboflavin => ADP + FMN + H+  (cytosol)
   Genes: WP_062036751.1

81. FMN adenylyltransferase (FMNAT), EC 2.7.7.2
   ATP + FMN + H+ => FAD + Diphosphate  (cytosol)
   Genes: WP_062036751.1

82. FMN reductase (FMNRx), EC 1.5.1.42
   FMN + H+ + NADH => Reduced FMN + NAD+  (cytosol)
   Genes: WP_062037694.1

83. Ribosylnicotinamide kinase (RNMK), EC 2.7.1.22
   ATP + N Ribosylnicotinamide C11H15N2O5 => ADP + H+ + NMN  (cytosol)
   Genes: WP_062044276.1 or WP_062044284.1 or WP_082189628.1

84. O-succinylbenzoate-CoA synthase (SUCBZS), EC 4.2.1.113
   2-Succinyl-6-hydroxy-2,4-cyclohexadiene-1-carboxylate => H2O + O-Succinylbenzoate  (cytosol)
   Genes: WP_062041316.1

85. O-succinylbenzoate-CoA ligase (SUCBZL), EC 6.2.1.26
   ATP + CoA + O-Succinylbenzoate => AMP + Diphosphate + O-Succinylbenzoyl-CoA  (cytosol)
   Genes: WP_082189546.1

86. Naphthoate synthase (NPHS), EC 4.1.3.36
   O-Succinylbenzoyl-CoA => CoA + 1,4-Dihydroxy-2-naphthoate  (cytosol)
   Genes: WP_062041310.1

Genes: WP_062038679.1, WP_082189650.1, WP_062038673.1, WP_062042912.1, WP_062037382.1, WP_082189645.1, WP_062038282.1, WP_062045450.1, WP_062039098.1, WP_062038155.1, WP_062037814.1, WP_062039092.1, WP_062045064.1, WP_062041313.1, WP_062042435.1, WP_082189460.1, WP_062037669.1, WP_062041678.1, WP_062038961.1, WP_082189648.1, WP_062045633.1, WP_062038444.1, WP_062042763.1, WP_062040556.1, WP_062041796.1, WP_062045693.1, WP_062036751.1, WP_062037694.1, WP_062043889.1, WP_062045398.1, WP_062040774.1, WP_082189601.1, WP_062044830.1, WP_062041305.1, WP_062044593.1, WP_062038803.1, WP_082189571.1, WP_062041607.1, WP_062044946.1, WP_062041778.1, WP_062045153.1, WP_062043083.1, WP_062041038.1, WP_062038129.1, WP_062040574.1, WP_062040744.1, WP_062044284.1, WP_062045571.1, WP_062042792.1, WP_062041310.1, WP_062044507.1, WP_062043685.1, WP_062045448.1, WP_062043632.1, WP_062044243.1, WP_062040640.1, WP_062042917.1, WP_062042651.1, WP_062036841.1, WP_062042220.1, WP_082189634.1, WP_082189591.1, WP_062042517.1, WP_062044276.1, WP_082189628.1, WP_062041385.1, WP_062041391.1, WP_062041394.1, WP_062041397.1, WP_062041400.1, WP_082189546.1, WP_062041316.1, WP_062044883.1, WP_062041403.1, WP_062041044.1